Pathway: Pantothenate and CoA biosynthesis - Helicobacter bilis
KEGG pathway hbl00770
Organism: Helicobacter bilis (Prokaryotes > Bacteria > Campylobacterota > Helicobacter)
The steps and any description are KEGG's general ones. This genome's genes are matched to them by orthology.
Class: Metabolism > Metabolism of cofactors and vitamins

## Coenzyme A biosynthesis, pantothenate => CoA (module M00120, complete in this genome)
1) Pantothenate => D-4'-Phosphopantothenate. ATP + Pantothenate <=> ADP + D-4'-Phosphopantothenate (R03018, EC 2.7.1.33). Catalysed by type III pantothenate kinase: XJ32_06915.
2) D-4'-Phosphopantothenate => (R)-4'-Phosphopantothenoyl-L-cysteine. CTP + D-4'-Phosphopantothenate + L-Cysteine <=> CMP + Diphosphate + (R)-4'-Phosphopantothenoyl-L-cysteine (R04231, EC 6.3.2.5). Catalysed by phosphopantothenoylcysteine decarboxylase / phosphopantothenate---cysteine ligase: XJ32_03590.
3) (R)-4'-Phosphopantothenoyl-L-cysteine => Pantetheine 4'-phosphate. (R)-4'-Phosphopantothenoyl-L-cysteine <=> Pantetheine 4'-phosphate + CO2 (R03269, EC 4.1.1.36). Catalysed by phosphopantothenoylcysteine decarboxylase / phosphopantothenate---cysteine ligase: XJ32_03590.
4) Pantetheine 4'-phosphate <=> Dephospho-CoA. ATP + Pantetheine 4'-phosphate <=> Diphosphate + Dephospho-CoA (R03035, EC 2.7.7.3). Catalysed by pantetheine-phosphate adenylyltransferase: XJ32_06035.
5) Dephospho-CoA => CoA. ATP + Dephospho-CoA <=> ADP + CoA (R00130, EC 2.7.1.24). Catalysed by dephospho-CoA kinase: XJ32_06270.

## Pantothenate biosynthesis, valine/L-aspartate => pantothenate (module M00119, partly present)
1) L-Valine <=> 3-Methyl-2-oxobutanoic acid. L-Valine + 2-Oxoglutarate <=> 3-Methyl-2-oxobutanoic acid + L-Glutamate (R01214, EC 2.6.1.42). Catalysed by branched-chain amino acid aminotransferase: XJ32_06080.
2) 3-Methyl-2-oxobutanoic acid => 2-Dehydropantoate. 5,10-Methylenetetrahydrofolate + 3-Methyl-2-oxobutanoic acid + H2O <=> Tetrahydrofolate + 2-Dehydropantoate (R01226, EC 2.1.2.11). Catalysed by 3-methyl-2-oxobutanoate hydroxymethyltransferase: XJ32_08405.
3) 2-Dehydropantoate <=> (R)-Pantoate. Reaction R02472. No gene is listed for this step.
4) New starting compound: L-Aspartate => beta-Alanine. L-Aspartate <=> beta-Alanine + CO2 (R00489, EC 4.1.1.11). Catalysed by aspartate 1-decarboxylase: XJ32_09800.
5) (R)-Pantoate + beta-Alanine => Pantothenate. ATP + (R)-Pantoate + beta-Alanine <=> AMP + Diphosphate + Pantothenate (R02473, EC 6.3.2.1). Catalysed by pantoate--beta-alanine ligase: XJ32_05975.

## Further reactions
* CoA + Apo-[acyl-carrier protein] => Acyl-carrier protein + Adenosine 3',5'-bisphosphate. CoA + Apo-[acyl-carrier protein] <=> Adenosine 3',5'-bisphosphate + Acyl-carrier protein (R01625, EC 2.7.8.7). Catalysed by holo-[acyl-carrier protein] synthase: XJ32_08340.
* Pyruvate => (S)-2-Acetolactate. (S)-2-Acetolactate + CO2 <=> 2 Pyruvate (R00226, EC 2.2.1.6). Catalysed by acetolactate synthase I/II/III large subunit: XJ32_03180; acetolactate synthase I/III small subunit: XJ32_03185.
* (S)-2-Acetolactate => (R)-2,3-Dihydroxy-3-methylbutanoate. (R)-2,3-Dihydroxy-3-methylbutanoate + NADP+ <=> (S)-2-Acetolactate + NADPH + H+ (R04439, EC 1.1.1.86). Catalysed by ketol-acid reductoisomerase: XJ32_00610.
* (R)-2,3-Dihydroxy-3-methylbutanoate => 3-Methyl-2-oxobutanoic acid. (R)-2,3-Dihydroxy-3-methylbutanoate <=> 3-Methyl-2-oxobutanoic acid + H2O (R04441, EC 4.2.1.9). Catalysed by dihydroxy-acid dehydratase: XJ32_02275.
* Pantetheine => Pantetheine 4'-phosphate. ATP + Pantetheine <=> ADP + Pantetheine 4'-phosphate (R02971, EC 2.7.1.33). Catalysed by type III pantothenate kinase: XJ32_06915.
* N-((R)-Pantothenoyl)-L-cysteine => (R)-4'-Phosphopantothenoyl-L-cysteine. ATP + N-((R)-Pantothenoyl)-L-cysteine <=> ADP + (R)-4'-Phosphopantothenoyl-L-cysteine (R04391, EC 2.7.1.33). Catalysed by type III pantothenate kinase: XJ32_06915.

## Modules complete in this genome
* Valine/isoleucine biosynthesis, pyruvate => valine / 2-oxobutanoate => isoleucine (M00019)
* Coenzyme A biosynthesis, pantothenate => CoA (M00120)
